A KEGG organism pathway
Organism: Citrobacter portucalensis (Prokaryotes > Bacteria > Enterobacteria > Citrobacter)
Genes are placed on KEGG's reference pathway by orthology. The organism may not use every step.

Interactions and regulation (reference wiring, genes placed by orthology)
ptsI activates ptsH by phosphorylation.
ptsH activates the complex of FOB25_18350 [crr] + ptsG, nagE, the complex of FOB25_00395 [malX]/FOB25_16305 [malX] + FOB25_18350 [crr], FOB25_17665 [scrA], the complex of ascF + FOB25_18350 [crr], the complex of treB + FOB25_18350 [crr], FOB25_18350 [crr], the complex of chbC/FOB25_07825 [celB]/FOB25_11625 [celB] + chbB/FOB25_10000 [celA]/FOB25_11630 [celA] + chbA/FOB25_10005 [celC]/FOB25_11615 [celC], FOB25_12085 [mtlA], the complex of FOB25_21705 [manZ] + FOB25_21710 [manY] + manX, the complex of FOB25_09795 [sorM] + FOB25_09790 [sorA] + FOB25_09785 [sorB] + FOB25_09780 [sorF], the complex of FOB25_16765 [srlE] + srlB + srlA, the complex of gatB + FOB25_14245 [gatC] + gatA, the complex of ulaA + ulaC + ulaB and the complex of FOB25_11660 [dgaB] + FOB25_11655 [dgaA] + FOB25_11670 [dgaD] + FOB25_11665 [dgaC] by phosphorylation.
The complex of FOB25_18350 [crr] + ptsG is linked to D-Glucose 6-phosphate (relation type not given).
The complex of FOB25_21705 [manZ] + FOB25_21710 [manY] + manX is linked to D-Mannose 6-phosphate (relation type not given).
nagE is linked to N-Acetyl-D-glucosamine 6-phosphate (relation type not given).
The complex of FOB25_00395 [malX]/FOB25_16305 [malX] + FOB25_18350 [crr] is linked to Maltose 6'-phosphate/D-Glucose 6-phosphate (relation type not given).
The complex of FOB25_09795 [sorM] + FOB25_09790 [sorA] + FOB25_09785 [sorB] + FOB25_09780 [sorF] is linked to Sorbose 1-phosphate (relation type not given).
FOB25_17665 [scrA] is linked to Sucrose 6-phosphate (relation type not given).
The complex of ascF + FOB25_18350 [crr] is linked to Arbutin 6-phosphate/Salicin 6-phosphate/6-Phospho-beta-D-glucosyl-(1,4)-D-glucose (relation type not given).
FOB25_18350 [crr] is linked to N-Acetylmuramic acid 6-phosphate (relation type not given).
The complex of treB + FOB25_18350 [crr] is linked to alpha,alpha'-Trehalose 6-phosphate (relation type not given).
The complex of FOB25_11660 [dgaB] + FOB25_11655 [dgaA] + FOB25_11670 [dgaD] + FOB25_11665 [dgaC] is linked to D-Glucosaminate-6-phosphate (relation type not given).
The complex of gatB + FOB25_14245 [gatC] + gatA is linked to Galactitol 1-phosphate (relation type not given).
The complex of FOB25_16765 [srlE] + srlB + srlA is linked to Sorbitol 6-phosphate (relation type not given).
FOB25_12085 [mtlA] is linked to D-Mannitol 1-phosphate (relation type not given).
The complex of ulaA + ulaC + ulaB is linked to L-Ascorbate 6-phosphate (relation type not given).
The complex of chbC/FOB25_07825 [celB]/FOB25_11625 [celB] + chbB/FOB25_10000 [celA]/FOB25_11630 [celA] + chbA/FOB25_10005 [celC]/FOB25_11615 [celC] is linked to N,N'-Diacetylchitobiose 6'-phosphate/6-Phospho-beta-D-glucosyl-(1,4)-D-glucose (relation type not given).
ptsI activates ptsH/FOB25_19370 [fruB] by phosphorylation.
ptsH/FOB25_19370 [fruB] activates fruA group (fruA, FOB25_11805 [fruA], FOB25_11800 [fruAb], FOB25_11795 [fruB]) by phosphorylation.
D-Glucose is linked to the complex of FOB25_18350 [crr] + ptsG (relation type not given).
D-Mannose is linked to the complex of FOB25_21705 [manZ] + FOB25_21710 [manY] + manX (relation type not given).
fruK is linked to beta-D-Fructose 1,6-bisphosphate (relation type not given).
N-Acetyl-D-glucosamine is linked to nagE (relation type not given).
Maltose/D-Glucose is linked to the complex of FOB25_00395 [malX]/FOB25_16305 [malX] + FOB25_18350 [crr] (relation type not given).
Sorbose is linked to the complex of FOB25_09795 [sorM] + FOB25_09790 [sorA] + FOB25_09785 [sorB] + FOB25_09780 [sorF] (relation type not given).
ptsP activates npr by phosphorylation.
npr activates ptsN by phosphorylation.
Sucrose is linked to FOB25_17665 [scrA] (relation type not given).
Arbutin/Salicin/Cellobiose is linked to the complex of ascF + FOB25_18350 [crr] (relation type not given).
Nitrogen is linked to ptsN (relation type not given).
alpha,alpha-Trehalose is linked to the complex of treB + FOB25_18350 [crr] (relation type not given).
N-Acetylmuramate is linked to FOB25_18350 [crr] (relation type not given).
D-Sorbitol is linked to the complex of FOB25_16765 [srlE] + srlB + srlA (relation type not given).
Galactitol is linked to the complex of gatB + FOB25_14245 [gatC] + gatA (relation type not given).
2-Amino-2-deoxy-D-gluconate is linked to the complex of FOB25_11660 [dgaB] + FOB25_11655 [dgaA] + FOB25_11670 [dgaD] + FOB25_11665 [dgaC] (relation type not given).
Mannitol is linked to FOB25_12085 [mtlA] (relation type not given).
Ascorbate is linked to the complex of ulaA + ulaC + ulaB (relation type not given).
Cellobiose/Chitobiose is linked to the complex of chbC/FOB25_07825 [celB]/FOB25_11625 [celB] + chbB/FOB25_10000 [celA]/FOB25_11630 [celA] + chbA/FOB25_10005 [celC]/FOB25_11615 [celC] (relation type not given).

Genes
fruK (FOB25_19375): 1-phosphofructokinase [K00882; EC 2.7.1.56]
ascF (FOB25_16700): PTS cellobiose\/arbutin\/salicin transporter subunit IIBC [K02753; EC 2.7.1.-]
chbA (FOB25_01345): PTS N,N'-diacetylchitobiose transporter subunit IIA [K02759; EC 2.7.1.196, 2.7.1.205]
FOB25_10005: PTS lactose/cellobiose transporter subunit IIA [K02759; EC 2.7.1.196, 2.7.1.205]
FOB25_11615: PTS lactose/cellobiose transporter subunit IIA [K02759; EC 2.7.1.196, 2.7.1.205]
chbB (FOB25_01355): PTS N,N'-diacetylchitobiose transporter subunit IIB [K02760; EC 2.7.1.196, 2.7.1.205]
FOB25_10000: PTS sugar transporter subunit IIB [K02760; EC 2.7.1.196, 2.7.1.205]
FOB25_11630: PTS sugar transporter subunit IIB [K02760; EC 2.7.1.196, 2.7.1.205]
chbC (FOB25_01350): PTS N,N'-diacetylchitobiose transporter subunit IIC [K02761]
FOB25_07825: PTS cellobiose transporter subunit IIC [K02761]
FOB25_11625: PTS cellobiose transporter subunit IIC [K02761]
FOB25_11795: PTS sugar transporter subunit IIA [K02768; EC 2.7.1.202]
FOB25_11800: PTS fructose transporter subunit IIB [K02769; EC 2.7.1.202]
FOB25_11805: PTS fructose transporter subunit IIC [K02770; EC 2.7.1.202]
fruA (FOB25_19380): PTS fructose transporter subunit IIBC [K02770; EC 2.7.1.202]
gatA (FOB25_14255): PTS galactitol transporter subunit IIA [K02773; EC 2.7.1.200]
gatB (FOB25_14250): PTS galactitol transporter subunit IIB [K02774; EC 2.7.1.200]
FOB25_14245: PTS galactitol transporter subunit IIC [K02775]
FOB25_18350: PTS glucose transporter subunit IIA [K02777; EC 2.7.1.-]
ptsG (FOB25_02380): PTS glucose transporter subunit IIBC [K02779; EC 2.7.1.199]
srlB (FOB25_16760): PTS glucitol/sorbitol transporter subunit IIA [K02781; EC 2.7.1.198]
FOB25_16765: PTS glucitol/sorbitol transporter subunit IIB [K02782; EC 2.7.1.198]
srlA (FOB25_16770): PTS glucitol/sorbitol transporter subunit IIC [K02783]
ptsH (FOB25_18360): phosphocarrier protein Hpr [K02784]
FOB25_00395: PTS maltose transporter subunit IICB [K02791; EC 2.7.1.199, 2.7.1.208]
FOB25_16305: PTS glucose transporter subunit IIB [K02791; EC 2.7.1.199, 2.7.1.208]
manX (FOB25_21715): PTS mannose transporter subunit IIAB [K02794; EC 2.7.1.191]
FOB25_21710: PTS mannose/fructose/sorbose transporter subunit IIC [K02795]
FOB25_21705: PTS mannose transporter subunit IID [K02796]
FOB25_12085: PTS mannitol transporter subunit IICBA [K02800; EC 2.7.1.197]
nagE (FOB25_04355): PTS N-acetyl glucosamine transporter subunit IIABC [K02804; EC 2.7.1.193]
ptsN (FOB25_13925): PTS IIA-like nitrogen regulatory protein PtsN [K02806; EC 2.7.1.-]
FOB25_17665: PTS sugar transporter subunit IIC [K02810; EC 2.7.1.211]
FOB25_09780: PTS sorbose transporter subunit IIA [K02812; EC 2.7.1.206]
FOB25_09785: PTS fructose transporter subunit IIB [K02813; EC 2.7.1.206]
FOB25_09790: PTS mannose/fructose/sorbose transporter subunit IIC [K02814]
FOB25_09795: PTS system mannose/fructose/sorbose family transporter subunit IID [K02815]
treB (FOB25_08570): PTS trehalose transporter subunit IIBC [K02819; EC 2.7.1.201]
ulaC (FOB25_08840): PTS ascorbate transporter subunit IIA [K02821; EC 2.7.1.194]
ulaB (FOB25_08845): PTS ascorbate transporter subunit IIB [K02822; EC 2.7.1.194]
ulaA (FOB25_08850): PTS ascorbate transporter subunit IIC [K03475]
ptsI (FOB25_18355): phosphoenolpyruvate-protein phosphotransferase PtsI [K08483; EC 2.7.3.9]
ptsP (FOB25_16040): phosphoenolpyruvate--protein phosphotransferase [K08484; EC 2.7.3.9]
npr (FOB25_13915): PTS phosphocarrier protein NPr [K08485]
FOB25_19370: fused PTS fructose transporter subunit IIA/HPr protein [K11183; EC 2.7.1.202]
FOB25_11655: PTS sugar transporter subunit IIA [K17464; EC 2.7.1.203]
FOB25_11660: PTS system mannose/fructose/N-acetylgalactosamine-transporter subunit IIB [K17465; EC 2.7.1.203]
FOB25_11665: PTS sugar transporter subunit IIC [K17466]
FOB25_11670: PTS system mannose\/fructose\/sorbose family transporter subunit IID [K17467]

The pathway described above: Phosphotransferase system (PTS) - Citrobacter portucalensis
KEGG pathway cpot02060
Class: Environmental Information Processing > Membrane transport

The phosphoenolpyruvate (PEP)-dependent phosphotransferase system (PTS) is a major mechanism used by bacteria for uptake of carbohydrates, particularly hexoses, hexitols, and disaccharides, where the source of energy is from PEP. The PTS consists of two general components, enzyme I (EI) and histidine phosphocarrier protein (HPr), and of membrane-bound sugar specific permeases (enzymes II). Each enzyme II (EII) complex consists of one or two hydrophobic integral membrane domains (domains C and D) and two hydrophilic domains (domains A and B). EII complexes may exist as distinct proteins or as a single multidomain protein. The PTS catalyzes the uptake of carbohydrates and their conversion into their respective phosphoesters during transport. There are four successive phosphoryl transfers in the PTS. Initial autophosphorylation of EI, using PEP as a substrate, is followed by transfer of the phosphoryl group from EI to HPr. EIIA catalyzes the self-phosphoryl transfer from HPr after which the phosphoryl group is transferred to histidine or cysteine residues of EIIB. The sugar is transported through the membrane-bound EIIC and is phosphorylated by the appropriate sugar-specific EIIB.
